# Histidine metabolism - Nitrosopumilus piranensis
KEGG pathway nid00340
Organism: Nitrosopumilus piranensis (Prokaryotes > Archaea > Nitrososphaerota > Nitrosopumilus)
Projected from a reference pathway through KEGG orthologs, so not all of it need apply to this organism.
Only part of this genome's gene assignments is listed here.
Class: Metabolism > Amino acid metabolism

[Histidine biosynthesis, PRPP => histidine (module M00026, partly present)]
1) 5-Phospho-alpha-D-ribose 1-diphosphate <=> 1-(5-Phospho-D-ribosyl)-ATP. 1-(5-Phospho-D-ribosyl)-ATP + Diphosphate <=> ATP + 5-Phospho-alpha-D-ribose 1-diphosphate (R01071, EC 2.4.2.17). Catalysed by ATP phosphoribosyltransferase: NPIRD3C_0091.
2) 1-(5-Phospho-D-ribosyl)-ATP => Phosphoribosyl-AMP. Reaction R04035.
3) Phosphoribosyl-AMP => 5-(5-Phospho-D-ribosylaminoformimino)-1-(5-phosphoribosyl)-imidazole-4-carboxamide. Phosphoribosyl-AMP + H2O <=> 5-(5-Phospho-D-ribosylaminoformimino)-1-(5-phosphoribosyl)-imidazole-4-carboxamide (R04037, EC 3.5.4.19). Catalysed by phosphoribosyl-AMP cyclohydrolase: hisI (NPIRD3C_0083).
4) 5-(5-Phospho-D-ribosylaminoformimino)-1-(5-phosphoribosyl)-imidazole-4-carboxamide <=> N-(5'-Phospho-D-1'-ribulosylformimino)-5-amino-1-(5''-phospho-D-ribosyl)-4-imidazolecarboxamide (R04640, EC 5.3.1.16). Catalysed by phosphoribosylformimino-5-aminoimidazole carboxamide ribotide isomerase: hisA (NPIRD3C_0085).
5) N-(5'-Phospho-D-1'-ribulosylformimino)-5-amino-1-(5''-phospho-D-ribosyl)-4-imidazolecarboxamide => D-erythro-1-(Imidazol-4-yl)glycerol 3-phosphate. N-(5'-Phospho-D-1'-ribulosylformimino)-5-amino-1-(5''-phospho-D-ribosyl)-4-imidazolecarboxamide + L-Glutamine <=> D-erythro-1-(Imidazol-4-yl)glycerol 3-phosphate + 1-(5'-Phosphoribosyl)-5-amino-4-imidazolecarboxamide + L-Glutamate (R04558, EC 4.3.2.10). Catalysed by imidazole glycerol-phosphate synthase subunit HisF: hisF (NPIRD3C_0084); imidazole glycerol-phosphate synthase subunit HisH: hisH (NPIRD3C_0086).
6) D-erythro-1-(Imidazol-4-yl)glycerol 3-phosphate => 3-(Imidazol-4-yl)-2-oxopropyl phosphate. D-erythro-1-(Imidazol-4-yl)glycerol 3-phosphate <=> 3-(Imidazol-4-yl)-2-oxopropyl phosphate + H2O (R03457, EC 4.2.1.19). Catalysed by imidazoleglycerol-phosphate dehydratase: hisB (NPIRD3C_0087).
7) 3-(Imidazol-4-yl)-2-oxopropyl phosphate <=> L-Histidinol phosphate. L-Histidinol phosphate + 2-Oxoglutarate <=> 3-(Imidazol-4-yl)-2-oxopropyl phosphate + L-Glutamate (R03243, EC 2.6.1.9). Catalysed by histidinol-phosphate aminotransferase: NPIRD3C_0089.
8) L-Histidinol phosphate => L-Histidinol. Reaction R03013.
9) L-Histidinol => L-Histidinal. L-Histidinol + NAD+ <=> L-Histidinal + NADH + H+ (R03012, EC 1.1.1.23). Catalysed by histidinol dehydrogenase: hisD (NPIRD3C_0090).
10) L-Histidinal => L-Histidine. L-Histidinal + H2O + NAD+ <=> L-Histidine + NADH + H+ (R01163, EC 1.1.1.23). Catalysed by histidinol dehydrogenase: hisD.

[Further reactions]
L-Histidine => Hercynine. L-Histidine + 3 S-Adenosyl-L-methionine + H+ <=> Hercynine + 3 S-Adenosyl-L-homocysteine (R01169, EC 2.1.1.44). Catalysed by L-histidine Nalpha-methyltransferase: NPIRD3C_1612.
